MapMan bin: Cell cycle > interphase > DNA replication > initiation > MCM8-9 auxiliary complex > MCM8 component
Species: Chondrus crispus
Database: MapMan bin assignment (Mercator4 X4, Ensembl Plants 39)
Identifier: 13.2.2.2.2.1
Parent bin: Cell cycle > interphase > DNA replication > initiation > MCM8-9 auxiliary complex

Genes assigned to this bin (1):
- CHC_T00008686001 (DNA replication licensing factor MCM8)
